# Cobalamin transport and metabolism - Caballeronia sp. SBC2
KEGG pathway caba04980
Organism: Caballeronia sp. SBC2 (Prokaryotes > Bacteria > Betaproteobacteria > Caballeronia)
Genes are placed on KEGG's reference pathway by orthology. The organism may not use every step.
Class: Organismal Systems > Digestive system

## Interactions and regulation (reference wiring, genes placed by orthology)
- Key: -> activation, -| inhibition, => induced expression, =| repressed expression, --- binding, -+- dissociation, ..> indirect effect, -/- lost interaction, ... state change.
- cobO_1 -> Cob(II)alamin (binding/association)

## Genes
- metH_1 (SBC2_02260): Methionine synthase [K00548; EC 2.1.1.13]
- metH_2 (SBC2_02270): Methionine synthase [K00548; EC 2.1.1.13]
- cobO_1 (SBC2_04770): Cobalamin adenosyltransferase [K00798; EC 2.5.1.17]
